Amino acid metabolism > amino acid degradation > branched-chain amino acids > leucine > methylcrotonoyl-CoA carboxylase heterodimer > subunit alpha
Arabidopsis thaliana, MapMan bin assignment (MapMan store resource 532)

Identifier: 4.6.7.5.1.1
Parent bin: Amino acid metabolism > amino acid degradation > branched-chain amino acids > leucine > methylcrotonoyl-CoA carboxylase heterodimer

Genes assigned to this bin (1):
- MCCA (methylcrotonyl-CoA carboxylase alpha chain)
